Ligand: F11R
Organism: Macaca mulatta

Receptors in cell-cell communication lists:
1. ITGAL: listed by ConnectomeDB2025; inferred from the human pair; PMID 11812992, 15528364
2. ITGB2: listed by ConnectomeDB2025; inferred from the human pair; PMID 11812992, 15528364
3. JAM2: listed by ConnectomeDB2025; inferred from the human pair; PMID 25119047